Organism: Rattus norvegicus

Inferred computationally, by protein orthology, from the curated human pathway; names of forms and residue numbers follow that pathway's proteins.

Steps in order:

Reaction 1: Lsm1-7 Complex binds deadenylated mRNA
Reaction: Lsm1-7 Complex + mature mRNA (eukaryotic, capped and deadenylated) => Deadenylated mRNA:Lsm1-7 Complex
Location: cytosol
Where:
  Lsm1-7 Complex = complex of LSM1, LSM7, LSM3, LSM6, LSM5, PATL1, D4A2C6, A0A0G2K375
  Deadenylated mRNA:Lsm1-7 Complex = complex of Lsm1-7 Complex, mature mRNA (eukaryotic, capped and deadenylated)
Evidence (PubMed): 15711010, 16141059, 19239894, 16051491, 15475613, 14749774, 17245413, 11283721, 19279404, 15231747
Leads to: step 2

Reaction 2: DCP1-DCP2 complex decaps mRNA
Reaction: Deadenylated mRNA:Lsm1-7 Complex + H2O => Decapped mRNA:LSM1-7 Complex + 7-MeGDP
Location: cytosol
Catalyst: DCP1-DCP2 Decapping Complex, RNA exonuclease activity, producing 5'-phosphomonoesters (active unit: DCP2) (EC 3.1.13)
Where:
  Decapped mRNA:LSM1-7 Complex = complex of decapped mRNA with 5' monophosphate, Lsm1-7 Complex
  7-MeGDP = 7-methylguanosine
  DCP1-DCP2 Decapping Complex = complex of DCP1B, DCP1A, DDX6, EDC3, DCP2, EDC4
Evidence (PubMed): 12486012, 19061636, 18039849, 16141059, 19239894, 12417715, 11283721, 16246173, 12923261, 15085179, 15475613, 12218187, 14749774, 17245413

Participating genes (14): A0A0G2K375, D4A2C6, Dcp1a, Dcp1b, Dcp2, Ddx6, Edc3, Edc4, Lsm1, Lsm3, Lsm5, Lsm6, Lsm7, Patl1

Pathway: mRNA decay by 5' to 3' exoribonuclease
Reactome R-RNO-430039; GO: nuclear-transcribed mRNA catabolic process, deadenylation-dependent decay (GO:0000288)

Part of: Deadenylation-dependent mRNA decay

Evidence (PubMed): 16141059, 19239894, 15475613, 20584987, 14749774, 17245413, 11283721